Methionine biosynthesis in Limihaloglobus sulfuriphilus SM-Chi-D1

Genome GCF_001999965.1 (Planctomycetota); 6 of 10 orthologous groups present.

- ThrA, Homoserine dehydrogenase (COG0460; EC 1.1.1.3): SMSP2_RS08225 (WP_146683488.1, 443 aa)
- MET2, Homoserine O-acetyltransferase (COG2021; EC 2.3.1.31): SMSP2_RS14865 (WP_186804647.1, 595 aa)
- MET17, O-acetylhomoserine sulfhydrylase (COG2873; EC 2.5.1.49): SMSP2_RS13435 (WP_146684550.1, 428 aa)
- MetH1, Methionine synthase I (cobalamin-dependent), methyltransferase domain (COG0646; EC 2.1.1.13): SMSP2_RS00985 (WP_146682167.1, 295 aa), SMSP2_RS14285 (WP_146684699.1, 611 aa)
- MetH2, Methionine synthase I, cobalamin-binding domain (COG1410; EC 2.1.1.13): SMSP2_RS01690 (WP_146682301.1, 815 aa)
- MetK, S-adenosylmethionine synthetase (COG0192; EC 2.5.1.6): SMSP2_RS14375 (WP_146684713.1, 400 aa)
Not found in this genome: MetA (COG1897), MetC (COG0626), MetE (COG0620), MetK2 (COG1812)
